Organism: Brachybacterium aquaticum. Proteins placed by automatic annotation (unreviewed entries).

Sub-pathway: (S)-dihydroorotate from bicarbonate
Step 1 of 3: carbamoyl-phosphate synthase (glutamine-hydrolyzing) (EC 6.3.5.5); glutaminase (EC 3.5.1.2). Genes: carA (HNR70_001379, A0A841A9R5)
  hydrogencarbonate + L-glutamine + 2 ATP + H2O = carbamoyl phosphate + L-glutamate + 2 ADP + phosphate + 2 H(+) [RHEA:18633]
  L-glutamine + H2O = L-glutamate + NH4(+) [RHEA:15889]
Step 1 of 3: carbamoyl-phosphate synthase (glutamine-hydrolyzing) (EC 6.3.5.5); carbamoyl-phosphate synthase (ammonia) (EC 6.3.4.16). Genes: carB (HNR70_001378, A0A841ADZ2)
  hydrogencarbonate + L-glutamine + 2 ATP + H2O = carbamoyl phosphate + L-glutamate + 2 ADP + phosphate + 2 H(+) [RHEA:18633]
  hydrogencarbonate + NH4(+) + 2 ATP = carbamoyl phosphate + 2 ADP + phosphate + 2 H(+) [RHEA:18029]
Step 2 of 3: aspartate carbamoyltransferase (EC 2.1.3.2). Genes: pyrB (HNR70_001382, A0A841A8L8)
  carbamoyl phosphate + L-aspartate = N-carbamoyl-L-aspartate + phosphate + H(+) [RHEA:20013]
Step 3 of 3: dihydroorotase (EC 3.5.2.3). Genes: pyrC (HNR70_001381, A0A841AEQ6)
  (S)-dihydroorotate + H2O = N-carbamoyl-L-aspartate + H(+) [RHEA:24296]

Sub-pathway: orotate from (S)-dihydroorotate (quinone route)
Step 1 of 1: dihydroorotate dehydrogenase (quinone) (EC 1.3.5.2). Genes: pyrD (HNR70_001207, A0A841AE18)
  (S)-dihydroorotate + a quinone = orotate + a quinol [RHEA:30187]

Sub-pathway: UMP from orotate
Step 1 of 2: orotate phosphoribosyltransferase (EC 2.4.2.10). Genes: pyrE (HNR70_000236, A0A841A908)
  orotidine 5'-phosphate + diphosphate = orotate + 5-phospho-alpha-D-ribose 1-diphosphate [RHEA:10380]
Step 2 of 2: orotidine-5'-phosphate decarboxylase (EC 4.1.1.23). Genes: HNR70_001377 (A0A841AEJ8)
  orotidine 5'-phosphate + H(+) = UMP + CO2 [RHEA:11596]

Pathway: UMP biosynthesis via de novo pathway (pyrimidine metabolism) in Brachybacterium aquaticum.
